beta-Alanine metabolism - Methanosarcina horonobensis
KEGG pathway mhor00410
Organism: Methanosarcina horonobensis (Prokaryotes > Archaea > Methanobacteriota > Methanosarcina)
Projected from a reference pathway through KEGG orthologs, so not all of it need apply to this organism.
Class: Metabolism > Metabolism of other amino acids

[Reactions]
beta-Alanine <=> 3-Oxopropanoate. beta-Alanine + 2-Oxoglutarate <=> 3-Oxopropanoate + L-Glutamate (R00908, EC 2.6.1.19). Catalysed by 4-aminobutyrate aminotransferase: MSHOH_1552.
beta-Alanine => D-4'-Phosphopantothenate. ATP + (R)-4-Phosphopantoate + beta-Alanine <=> AMP + Diphosphate + D-4'-Phosphopantothenate (R09379, EC 6.3.2.36). Catalysed by 4-phosphopantoate---beta-alanine ligase: MSHOH_1049.
L-Aspartate => beta-Alanine. L-Aspartate <=> beta-Alanine + CO2 (R00489, EC 4.1.1.11, 4.1.1.15). Catalysed by glutamate decarboxylase: MSHOH_1937; tyrosine decarboxylase / aspartate 1-decarboxylase: MSHOH_4092.

[Compounds on the reference map, across all species]
Acetyl-CoA; L-Aspartate; Malonyl-CoA; beta-Alanine; Propanoyl-CoA; Uracil; L-Histidine; 3-Oxopropanoate; Spermidine; 4-Aminobutanoate; Malonate; Carnosine; 5,6-Dihydrouracil; 4-Aminobutyraldehyde; Spermine; Propynoate; Pantothenate; Propenoyl-CoA; 1,3-Diaminopropane; 3-Hydroxypropanoate; N-Acetyl-beta-alanine; beta-Alanyl-N(pi)-methyl-L-histidine; beta-Alanyl-CoA; 3-Ureidopropionate; D-4'-Phosphopantothenate; Quinolinate; beta-Alanyl-L-arginine; beta-Alanyl-L-lysine; 3-Aminopropanal; 3-Hydroxypropionyl-CoA; beta-Nitropropanoate; 3-Aminopropiononitrile

[Related pathways]
Fatty acid biosynthesis; Pyrimidine metabolism; Alanine, aspartate and glutamate metabolism; Arginine and proline metabolism; Propanoate metabolism; Pantothenate and CoA biosynthesis
